Pathway: Xylene degradation - Latilactobacillus curvatus
KEGG pathway lcv00622
Organism: Latilactobacillus curvatus (Prokaryotes > Bacteria > Bacilli > Latilactobacillus)
Derived from the reference map by orthology, which does not show that the pathway is active here.
Class: Metabolism > Xenobiotics biodegradation and metabolism

[Reactions]
  4-Methylbenzyl alcohol => p-Tolualdehyde. 4-Methylbenzyl alcohol + NAD+ <=> p-Tolualdehyde + NADH + H+ (R05282, EC 1.1.1.90). Catalysed by aryl-alcohol dehydrogenase: FBA2_02930.
  2-Methylbenzyl alcohol => 2-Methylbenzaldehyde. 2-Methylbenzyl alcohol + NAD+ <=> 2-Methylbenzaldehyde + NADH + H+ (R05348, EC 1.1.1.90). Catalysed by aryl-alcohol dehydrogenase: FBA2_02930.
  3-Methylbenzyl alcohol => 3-Methylbenzaldehyde. 3-Methylbenzyl alcohol + NAD+ <=> 3-Methylbenzaldehyde + NADH + H+ (R05347, EC 1.1.1.90). Catalysed by aryl-alcohol dehydrogenase: FBA2_02930.
  2-Hydroxy-5-methyl-cis,cis-muconate <=> 2-Oxo-5-methyl-cis-muconate (R05389, EC 5.3.2.6). Catalysed by 4-oxalocrotonate tautomerase: FBA2_05145.
